CTP biosynthesis via de novo pathway in Xylanibacter rarus

Class: Pyrimidine metabolism. Proteins placed by automatic annotation (unreviewed entries).

Sub-pathway: UDP from UMP (UMPK route)
Step 1 of 1: UMP kinase (EC 2.7.4.22). Genes: pyrH (ACU52_00730, A0A8E1URL7)
  UMP + ATP = UDP + ADP [RHEA:24400]

Sub-pathway: CTP from UDP
Step 2 of 2: CTP synthase (glutamine hydrolyzing) (EC 6.3.4.2). Genes: pyrG (ACU52_05860, A0A8E1QY51)
  UTP + L-glutamine + ATP + H2O = CTP + L-glutamate + ADP + phosphate + 2 H(+) [RHEA:26426]
  UTP + NH4(+) + ATP = CTP + ADP + phosphate + 2 H(+) [RHEA:16597]
  L-glutamine + H2O = L-glutamate + NH4(+) [RHEA:15889]
